D-glycero-D-manno-heptose 7-phosphate biosynthesis in Neoundibacterium piscinae

Class: Carbohydrate biosynthesis. Proteins placed by automatic annotation (unreviewed entries).

Sub-pathway: D-glycero-alpha-D-manno-heptose 7-phosphate and D-glycero-beta-D-manno-heptose 7-phosphate from sedoheptulose 7-phosphate
Step 1 of 1: D-sedoheptulose-7-phosphate isomerase (EC 5.3.1.28). Genes: gmhA (EJG51_010035, A0A6M4A6B6)
  2 D-sedoheptulose 7-phosphate = D-glycero-alpha-D-manno-heptose 7-phosphate + D-glycero-beta-D-manno-heptose 7-phosphate [RHEA:27489]
